Coenzyme metabolism > phylloquinone biosynthesis > multifunctional phylloquinone biosynthesis protein (PHYLLO)
Elaeis guineensis, MapMan bin assignment (PLAZA 5.0)

Identifier: 7.14.3
Parent bin: Coenzyme metabolism > phylloquinone biosynthesis

Genes assigned to this bin (1):
- p5.00_sc00111_p0039
